A KEGG organism pathway
Organism: Candidatus Liberibacter asiaticus psy62 (Prokaryotes > Bacteria > Alphaproteobacteria > Liberibacter)
The steps and any description are KEGG's general ones. This genome's genes are matched to them by orthology.

[Reaction sequence 1 (genes listed for only part of it)]
Step 1: UDP-N-acetyl-alpha-D-glucosamine => UDP-3-O-(3-hydroxytetradecanoyl)-N-acetylglucosamine. (3R)-3-Hydroxytetradecanoyl-[acyl-carrier protein] + UDP-N-acetyl-alpha-D-glucosamine <=> Acyl-carrier protein + UDP-3-O-(3-hydroxytetradecanoyl)-N-acetylglucosamine (R04567, EC 2.3.1.129). Catalysed by UDP-N-acetylglucosamine acyltransferase: lpxA (CLIBASIA_03300).
Step 2: UDP-3-O-(3-hydroxytetradecanoyl)-N-acetylglucosamine => UDP-3-O-(3-hydroxytetradecanoyl)-D-glucosamine. UDP-3-O-(3-hydroxytetradecanoyl)-N-acetylglucosamine + H2O <=> UDP-3-O-(3-hydroxytetradecanoyl)-D-glucosamine + Acetate (R04587, EC 3.5.1.108). Catalysed by UDP-3-O-[3-hydroxymyristoyl] N-acetylglucosamine deacetylase: lpxC (CLIBASIA_05410).
Step 3: UDP-3-O-(3-hydroxytetradecanoyl)-D-glucosamine => UDP-2,3-bis(3-hydroxytetradecanoyl)glucosamine. UDP-3-O-(3-hydroxytetradecanoyl)-D-glucosamine + (3R)-3-Hydroxytetradecanoyl-[acyl-carrier protein] <=> UDP-2,3-bis(3-hydroxytetradecanoyl)glucosamine + Acyl-carrier protein (R04550, EC 2.3.1.191). Catalysed by UDP-3-O-[3-hydroxymyristoyl] glucosamine N-acyltransferase: lpxD (CLIBASIA_03310).
Step 4: UDP-2,3-bis(3-hydroxytetradecanoyl)glucosamine => Lipid X. UDP-2,3-bis(3-hydroxytetradecanoyl)glucosamine + H2O <=> UMP + Lipid X (R04549, EC 3.6.1.54). Catalysed by UDP-2,3-diacylglucosamine hydrolase: CLIBASIA_03295.
Step 5: UDP-2,3-bis(3-hydroxytetradecanoyl)glucosamine + Lipid X => Lipid A disaccharide. UDP-2,3-bis(3-hydroxytetradecanoyl)glucosamine + Lipid X <=> UDP + Lipid A disaccharide (R04606, EC 2.4.1.182). Catalysed by lipid-A-disaccharide synthase: lpxB (CLIBASIA_03290).
Step 6: Lipid A disaccharide => 2,3,2'3'-Tetrakis(3-hydroxytetradecanoyl)-D-glucosaminyl-1,6-beta-D-glucosamine 1,4'-bisphosphate. ATP + Lipid A disaccharide <=> ADP + 2,3,2'3'-Tetrakis(3-hydroxytetradecanoyl)-D-glucosaminyl-1,6-beta-D-glucosamine 1,4'-bisphosphate (R04657, EC 2.7.1.130). Catalysed by tetraacyldisaccharide 4'-kinase: lpxK (CLIBASIA_01430).
Step 7: 2,3,2'3'-Tetrakis(3-hydroxytetradecanoyl)-D-glucosaminyl-1,6-beta-D-glucosamine 1,4'-bisphosphate => 3-Deoxy-D-manno-octulosonyl-lipid IV(A). 2,3,2'3'-Tetrakis(3-hydroxytetradecanoyl)-D-glucosaminyl-1,6-beta-D-glucosamine 1,4'-bisphosphate + CMP-3-deoxy-D-manno-octulosonate <=> 3-Deoxy-D-manno-octulosonyl-lipid IV(A) + CMP (R04658, EC 2.4.99.12). Catalysed by 3-deoxy-D-manno-octulosonic-acid transferase: kdtA (CLIBASIA_01435).
Step 8: 3-Deoxy-D-manno-octulosonyl-lipid IV(A) => KDO2-lipid IVA. 3-Deoxy-D-manno-octulosonyl-lipid IV(A) + CMP-3-deoxy-D-manno-octulosonate <=> KDO2-lipid IVA + CMP (R05074, EC 2.4.99.13). Catalysed by 3-deoxy-D-manno-octulosonic-acid transferase: kdtA.
Step 9: KDO2-lipid IVA => Lauroyl-KDO2-lipid IV(A). Reaction R05146. No gene is listed for this step.
Step 10: Lauroyl-KDO2-lipid IV(A) => KDO2-lipid A. Reaction R05075. No gene is listed for this step.

[Further reactions]
3-Deoxy-D-manno-octulosonyl-lipid IV(A) + CMP-3-deoxy-D-manno-octulosonate <=> Di[3-deoxy-D-manno-octulosonyl]-lipid IV(A) + CMP (R06285, EC 2.4.99.13). Catalysed by 3-deoxy-D-manno-octulosonic-acid transferase: kdtA.

Name of this pathway: Lipopolysaccharide biosynthesis - Candidatus Liberibacter asiaticus psy62
KEGG pathway las00540
Class: Metabolism > Glycan biosynthesis and metabolism
